A KEGG organism pathway
Organism: Leptothermofonsia sichuanensis (Prokaryotes > Bacteria > Cyanobacteriota > Leptothermofonsia)
Projected from a reference pathway through KEGG orthologs, so not all of it need apply to this organism.

Genes:
- J5X98_13850: WcaF family extracellular polysaccharide biosynthesis acetyltransferase [K03818; EC 2.3.1.-]
- J5X98_23715: undecaprenyl/decaprenyl-phosphate alpha-N-acetylglucosaminyl 1-phosphate transferase [K02851; EC 2.7.8.33, 2.7.8.35]
- J5X98_27000: MBOAT family protein [K19294]
- cysE (J5X98_14345): serine O-acetyltransferase [K00640; EC 2.3.1.30]
- cysE (J5X98_23110): serine O-acetyltransferase [K00640; EC 2.3.1.30]

This pathway is Exopolysaccharide biosynthesis - Leptothermofonsia sichuanensis.
KEGG pathway lsk00543
Class: Metabolism > Glycan biosynthesis and metabolism

Extracellular polysaccharides or exopolysaccharides (EPS) are diverse macromolecules synthesized by microorganisms and secreted into the surrounding environment. Major parts of biofilms for bacterial communities are formed by exopolysaccharides, such as colonic acid, alginate, Psl polysaccharide, poly-N-acetyl-glucosamine and vibrio polysaccharide. Other examples of EPSs include amylovoran and stewartan in plant-pathogenic bacteria, as well as industrially used xanthan.
